One subsystem of 722731.3 (emmamglass/ProbioticsAndWomensHealth), a genome-scale metabolic model of Mycobacterium shigaense: 14 reactions and 9 genes.
The model file names no subsystems; reactions are grouped by the subsystem or pathway that their identifiers have in BiGG, VMH, KEGG or MetaCyc, so a group may be only a fragment of its pathway.
Identifiers like sma:SAVERM_942 are KEGG genes, often of other species, which seem to stand in for this genome's matching genes.

1. S-Adenosyl-L-Methionine:L-Olivosyl-Oleandolide B 3-O-Methyltransferase, EC 2.1.1.239
   L-Olivosyl-oleandolide + S-Adenosyl-L-methionine ⇌ L-Oleandrosyl-oleandolide + S-Adenosyl-homocysteine + H+  (cytosol)
   Genes: ag:CAA05644

2. R06453
   6 NADPH + 13 H+ + Malonyl-CoA + 6 L-methylmalonyl-CoA → 8,8a-Deoxyoleandolide + H2O + 6 NADP + 7 CoA + 7 CO2  (cytosol)
   Genes: ag:AAF82408

3. R06483
   9 NADPH + 21 H+ + 7 Malonyl-CoA + Isobutyryl-CoA + 5 L-methylmalonyl-CoA ⇌ 6,8a-Seco-6,8a-deoxy-5-oxoavermectin ''1b'' aglycone + 6 H2O + 9 NADP + 13 CoA + 12 CO2  (cytosol)
   Genes: sma:SAVERM_942 or sma:SAVERM_943

4. R06482
   9 NADPH + 21 H+ + 7 Malonyl-CoA + Isobutyryl-CoA + 5 L-methylmalonyl-CoA ⇌ 6,8a-Seco-6,8a-deoxy-5-oxoavermectin ''2b'' aglycone + 5 H2O + 9 NADP + 13 CoA + 12 CO2  (cytosol)
   Genes: sma:SAVERM_942 or sma:SAVERM_943

5. R06480
   2-Methylbutyryl-CoA + 9 NADPH + 21 H+ + 7 Malonyl-CoA + 5 L-methylmalonyl-CoA ⇌ 6,8a-Seco-6,8a-deoxy-5-oxoavermectin ''2a'' aglycone + 5 H2O + 9 NADP + 13 CoA + 12 CO2  (cytosol)
   Genes: sma:SAVERM_942 or sma:SAVERM_943

6. R06481
   9 NADPH + 21 H+ + 7 Malonyl-CoA + 2-Methylbutyryl-CoA + 5 L-methylmalonyl-CoA ⇌ 6,8a-Seco-6,8a-deoxy-5-oxoavermectin ''1a'' aglycone + 6 H2O + 9 NADP + 13 CoA + 12 CO2  (cytosol)
   Genes: sma:SAVERM_942 or sma:SAVERM_943

7. rxn04323, EC 1.14.13.185
   YC-17 + NADPH + O2 + H+ → Neomethymycin + H2O + NADP  (cytosol)
   Genes: ag:AAC68886

8. rxn04324
   NADPH + O2 + H+ + YC-17 → Methymycin + H2O + NADP  (cytosol)
   Genes: ag:AAC68886

9. rxn04325
   Narbomycin + NADPH + O2 + H+ → Pikromycin + H2O + NADP  (cytosol)
   Genes: ag:AAC68886

10. R06458
   5 NADPH + 11 H+ + Malonyl-CoA + 5 L-methylmalonyl-CoA → 10-Deoxymethynolide + 2 H2O + 5 NADP + 6 CoA + 6 CO2  (cytosol)
   Genes: ag:AAC69330

11. R06459
   5 NADPH + 12 H+ + Malonyl-CoA + 6 L-methylmalonyl-CoA → Narbonolide + 2 H2O + 5 NADP + 7 CoA + 7 CO2  (cytosol)
   Genes: ag:AAC69330

12. R06449
   5-O-beta-D-Mycaminosyltylactone + 3 NADPH + 3 O2 + 3 H+ → 4 H2O + 3 NADP + 5-O-beta-D-Mycaminosyltylonolide  (cytosol)
   Genes: ag:AAA21341

13. rxn04312, EC 2.4.1.317
   dTDP-6-deoxy-D-allose + 5-O-beta-D-Mycaminosyltylonolide ⇌ Demethyllactenocin + dTDP  (cytosol)
   Genes: ag:CAA06512

14. Propanoyl-Coa:(2S)-Methylmalonyl-Coa Malonyltransferase (Cyclizing), EC 2.3.1.94
   6 Methylmalonyl-CoA + 6 NADPH + 12 H+ + Propionyl-CoA → 6-Deoxyerythronolide B + H2O + 6 NADP + 7 CoA + 6 CO2  (cytosol)
   Genes: sen:SACE_0724

Genes: ag:CAA05644, ag:CAA06512, ag:AAF82408, sma:SAVERM_942, sma:SAVERM_943, ag:AAC68886, ag:AAC69330, ag:AAA21341, sen:SACE_0724

Subsystem: Biosynthesis of 12-, 14- and 16-membered macrolides